Organism: Cedecea neteri. Proteins placed by automatic annotation (unreviewed entries).

Member: acyl phosphate:glycerol-3-phosphate acyltransferase (EC 2.3.1.275). Genes: plsY (JT31_09450, A0A089Q0V3)
  an acyl phosphate + sn-glycerol 3-phosphate = a 1-acyl-sn-glycero-3-phosphate + phosphate [RHEA:34075]
Member: phosphate acyltransferase (EC 2.3.1.274). Genes: plsX (JT31_04320, A0A089RBB5)
  a fatty acyl-[ACP] + phosphate = an acyl phosphate + holo-[ACP] [RHEA:42292]

Pathway: phospholipid metabolism (lipid metabolism) in Cedecea neteri.
